Phosphatidylcholine biosynthesis in Arabis nemorensis

Class: Phospholipid metabolism. Proteins placed by automatic annotation (unreviewed entries).

Member: phosphatidyl-N-methylethanolamine N-methyltransferase (EC 2.1.1.71). Genes: ANE_LOCUS21982 (A0A565CCY4)
  a 1,2-diacyl-sn-glycero-3-phospho-N-methylethanolamine + S-adenosyl-L-methionine = a 1,2-diacyl-sn-glycero-3-phospho-N,N-dimethylethanolamine + S-adenosyl-L-homocysteine + H(+) [RHEA:32735]
  a 1,2-diacyl-sn-glycero-3-phospho-N,N-dimethylethanolamine + S-adenosyl-L-methionine = a 1,2-diacyl-sn-glycero-3-phosphocholine + S-adenosyl-L-homocysteine + H(+) [RHEA:32739]
Other members. Genes: ANE_LOCUS27043 (A0A565CSJ3)
